Organism: Aliarcobacter butzleri RM4018. Proteins placed by automatic annotation (unreviewed entries).

Other members. Genes: lspA (Abu_0080, A8EQZ1)

Pathway: lipoprotein biosynthesis (signal peptide cleavage) (protein modification) in Aliarcobacter butzleri RM4018.
